Organism: Triticum aestivum
Source: MapMan bin assignment (PLAZA 5.0)

Genes assigned to this bin (21):
LOC100125681 LOC100127077 LOC123043807 LOC123051669 LOC123091591 LOC123096900 LOC123103428 LOC123104133 LOC123111632 LOC123112360 LOC123121058 LOC123124999 LOC123149838 LOC123151013 LOC123160366 LOC123165405 LOC123166206 LOC123180463 LOC543060 LOC543443 LOC606322

MapMan bin: Solute transport > carrier-mediated transport > CPA superfamily > CPA-1 family > proton:cation antiporter (NHX)
Identifier: 24.2.8.1.1
Parent bin: Solute transport > carrier-mediated transport > CPA superfamily > CPA-1 family
